L-phenylalanine biosynthesis in Streptomyces netropsis

Class: Amino-acid biosynthesis. Proteins placed by automatic annotation (unreviewed entries).

Sub-pathway: phenylpyruvate from prephenate
Step 1 of 1: prephenate dehydratase (EC 4.2.1.51). Genes: FHS38_003871 (A0A7W7LCR8)
  prephenate + H(+) = 3-phenylpyruvate + CO2 + H2O [RHEA:21648]

Not placed at a step:
Other members. Genes: FHS38_005643 (A0A7W7LGL7)
